# Amino sugar and nucleotide sugar metabolism - Geobacillus subterraneus
KEGG pathway gsr00520
Organism: Geobacillus subterraneus (Prokaryotes > Bacteria > Bacilli > Geobacillus)
Genes are placed on KEGG's reference pathway by orthology. The organism may not use every step.
Class: Metabolism > Glycan biosynthesis and metabolism

UDP-MurNAc biosynthesis, Fru-6P => UDP-MurNAc (module M00995, complete in this genome):
Step 1: D-Fructose 6-phosphate => D-Glucosamine 6-phosphate. L-Glutamine + D-Fructose 6-phosphate <=> L-Glutamate + D-Glucosamine 6-phosphate (R00768, EC 2.6.1.16). Catalysed by glutamine---fructose-6-phosphate transaminase (isomerizing): GS3922_14810.
Step 2: D-Glucosamine 6-phosphate <=> alpha-D-Glucosamine 1-phosphate. alpha-D-Glucosamine 1-phosphate <=> D-Glucosamine 6-phosphate (R02060, EC 5.4.2.10). Catalysed by phosphoglucosamine mutase: GS3922_14815.
Step 3: alpha-D-Glucosamine 1-phosphate => N-Acetyl-alpha-D-glucosamine 1-phosphate. Acetyl-CoA + alpha-D-Glucosamine 1-phosphate <=> CoA + N-Acetyl-alpha-D-glucosamine 1-phosphate (R05332, EC 2.3.1.157). Catalysed by bifunctional UDP-N-acetylglucosamine pyrophosphorylase / glucosamine-1-phosphate N-acetyltransferase: glmU (GS3922_15490).
Step 4: N-Acetyl-alpha-D-glucosamine 1-phosphate => UDP-N-acetyl-alpha-D-glucosamine. UTP + N-Acetyl-alpha-D-glucosamine 1-phosphate <=> Diphosphate + UDP-N-acetyl-alpha-D-glucosamine (R00416, EC 2.7.7.23). Catalysed by bifunctional UDP-N-acetylglucosamine pyrophosphorylase / glucosamine-1-phosphate N-acetyltransferase: glmU.
Step 5: UDP-N-acetyl-alpha-D-glucosamine => UDP-N-acetyl-3-(1-carboxyvinyl)-D-glucosamine. Phosphoenolpyruvate + UDP-N-acetyl-alpha-D-glucosamine <=> UDP-N-acetyl-3-(1-carboxyvinyl)-D-glucosamine + Orthophosphate (R00660, EC 2.5.1.7). Catalysed by UDP-N-acetylglucosamine 1-carboxyvinyltransferase: GS3922_16350, GS3922_16550.
Step 6: UDP-N-acetyl-3-(1-carboxyvinyl)-D-glucosamine => UDP-N-acetylmuramate. UDP-N-acetylmuramate + NAD+ <=> UDP-N-acetyl-3-(1-carboxyvinyl)-D-glucosamine + NADH + H+ (R03191, EC 1.3.1.98). Catalysed by UDP-N-acetylmuramate dehydrogenase: murB (GS3922_11820). Alternatively: UDP-N-acetylmuramate + NADP+ <=> UDP-N-acetyl-3-(1-carboxyvinyl)-D-glucosamine + NADPH + H+ (R03192, EC 1.3.1.98). Catalysed by UDP-N-acetylmuramate dehydrogenase: murB.

UDP-Glc biosynthesis, Glc => UDP-Glc (module M00549, complete in this genome):
Step 1: alpha-D-Glucose => alpha-D-Glucose 6-phosphate. ATP + alpha-D-Glucose <=> ADP + alpha-D-Glucose 6-phosphate (R01786, EC 2.7.1.2). Catalysed by glucokinase: GS3922_03935.
Step 2: alpha-D-Glucose 6-phosphate <=> D-Glucose 1-phosphate. D-Glucose 1-phosphate <=> alpha-D-Glucose 6-phosphate (R00959, EC 5.4.2.2). Catalysed by phosphoglucomutase: GS3922_13010; phosphomannomutase / phosphoglucomutase: GS3922_13840.
Step 3: D-Glucose 1-phosphate <=> UDP-glucose. UTP + D-Glucose 1-phosphate <=> Diphosphate + UDP-glucose (R00289, EC 2.7.7.9). Catalysed by UTP--glucose-1-phosphate uridylyltransferase: GS3922_05950, GS3922_16690, GS3922_16800.

GDP-Man biosynthesis, Fru-6P => GDP-Man (module M01000, complete in this genome):
Step 1: D-Fructose 6-phosphate <=> D-Mannose 6-phosphate. D-Mannose 6-phosphate <=> D-Fructose 6-phosphate (R00772, EC 5.3.1.8). Catalysed by mannose-6-phosphate isomerase: GS3922_15940.
Step 2: D-Mannose 6-phosphate <=> D-Mannose 1-phosphate (R01818, EC 5.4.2.8). Catalysed by phosphomannomutase / phosphoglucomutase: GS3922_13840.
Step 3: D-Mannose 1-phosphate <=> GDP-mannose. GTP + D-Mannose 1-phosphate <=> Diphosphate + GDP-mannose (R00885, EC 2.7.7.13). Catalysed by mannose-1-phosphate guanylyltransferase: GS3922_13855.

UDP-Gal biosynthesis, Gal => UDP-Gal (module M00554, complete in this genome):
Step 1: alpha-D-Galactose => alpha-D-Galactose 1-phosphate. ATP + alpha-D-Galactose <=> ADP + alpha-D-Galactose 1-phosphate (R01092, EC 2.7.1.6). Catalysed by galactokinase: GS3922_05270.
Step 2: alpha-D-Galactose 1-phosphate <=> UDP-alpha-D-galactose. UDP-glucose + alpha-D-Galactose 1-phosphate <=> D-Glucose 1-phosphate + UDP-alpha-D-galactose (R00955, EC 2.7.7.12). Catalysed by UDPglucose--hexose-1-phosphate uridylyltransferase: GS3922_05280.

UDP-GlcA/GalA biosynthesis, UDP-Glc => UDP-GlcA => UDP-GalA (module M00999, complete in this genome):
Step 1: UDP-glucose => UDP-glucuronate. UDP-glucose + H2O + 2 NAD+ <=> UDP-glucuronate + 2 NADH + 2 H+ (R00286, EC 1.1.1.22). Catalysed by UDPglucose 6-dehydrogenase: GS3922_00015, GS3922_05945, GS3922_16875.
Step 2: UDP-glucuronate <=> UDP-D-galacturonate (R01385, EC 5.1.3.6). Catalysed by UDP-glucuronate 4-epimerase: GS3922_02790.

Further reactions:
  UDP-glucose <=> UDP-alpha-D-galactose (R00291, EC 5.1.3.2). Catalysed by UDP-glucose 4-epimerase: GS3922_05275, GS3922_15925.
  D-Glucosamine 6-phosphate => D-Fructose 6-phosphate. D-Glucosamine 6-phosphate + H2O <=> D-Fructose 6-phosphate + Ammonia (R00765, EC 3.5.99.6). Catalysed by glucosamine-6-phosphate deaminase: GS3922_04700.
  UDP-N-acetyl-alpha-D-glucosamine <=> UDP-N-acetyl-D-mannosamine (R00420, EC 5.1.3.14). Catalysed by UDP-N-acetylglucosamine 2-epimerase (non-hydrolysing): GS3922_00325.
  N-Acetyl-D-glucosamine 6-phosphate => D-Glucosamine 6-phosphate. N-Acetyl-D-glucosamine 6-phosphate + H2O <=> D-Glucosamine 6-phosphate + Acetate (R02059, EC 3.5.1.25). Catalysed by N-acetylglucosamine-6-phosphate deacetylase: GS3922_04695.
  N-Acetyl-D-glucosamine => N-Acetyl-D-glucosamine 6-phosphate. Protein N(pi)-phospho-L-histidine + N-Acetyl-D-glucosamine <=> Protein histidine + N-Acetyl-D-glucosamine 6-phosphate (R05199, EC 2.7.1.193). Catalysed by sugar PTS system EIIA component: GS3922_16040.
  N-Acetylmuramic acid 6-phosphate <=> N-Acetyl-D-glucosamine 6-phosphate. (R)-Lactate + N-Acetyl-D-glucosamine 6-phosphate <=> N-Acetylmuramic acid 6-phosphate + H2O (R08555, EC 4.2.1.126). Catalysed by N-acetylmuramic acid 6-phosphate etherase: murQ (GS3922_06825).
  N-Acetylmuramate => N-Acetylmuramic acid 6-phosphate. N-Acetylmuramate + Protein N(pi)-phospho-L-histidine <=> N-Acetylmuramic acid 6-phosphate + Protein histidine (R08559, EC 2.7.1.192). Catalysed by sugar PTS system EIIA component: GS3922_16040.
  alpha-D-Glucose 6-phosphate <=> beta-D-Fructose 6-phosphate (R02740, EC 5.3.1.9). Catalysed by glucose-6-phosphate isomerase: GS3922_01575.
  alpha-D-Glucose 6-phosphate <=> D-Fructose 6-phosphate (R13199, EC 5.3.1.9). Catalysed by glucose-6-phosphate isomerase: GS3922_01575.
  D-Glucose 1-phosphate <=> ADP-glucose. ATP + D-Glucose 1-phosphate <=> Diphosphate + ADP-glucose (R00948, EC 2.7.7.27). Catalysed by glucose-1-phosphate adenylyltransferase: glgC (GS3922_01840), GS3922_01845.
  D-Glucose 1-phosphate => dTDP-glucose. dTTP + D-Glucose 1-phosphate <=> Diphosphate + dTDP-glucose (R02328, EC 2.7.7.24). Catalysed by glucose-1-phosphate thymidylyltransferase: GS3922_00630.
  D-Fructose => D-Fructose 6-phosphate. ATP + D-Fructose <=> ADP + D-Fructose 6-phosphate (R00760, EC 2.7.1.4). Catalysed by fructokinase: GS3922_00245.
  D-Glucose => alpha-D-Glucose 6-phosphate. Protein N(pi)-phospho-L-histidine + D-Glucose <=> Protein histidine + alpha-D-Glucose 6-phosphate (R02738, EC 2.7.1.199). Catalysed by sugar PTS system EIIA component: GS3922_16040; glucose PTS system EIICBA or EIICB component: GS3922_11420.

Compounds on the reference map, across all species:
UDP-glucose; D-Glucose; UDP-N-acetyl-alpha-D-glucosamine; UDP-alpha-D-galactose; D-Fructose 6-phosphate; D-Fructose; GDP-mannose; D-Glucose 1-phosphate; N-Acetyl-D-glucosamine; D-Mannose; UDP-glucuronate; D-Xylose; UDP-D-xylose; D-Glucuronate; UDP-N-acetyl-D-galactosamine; D-Arabinose; L-Arabinose; alpha-D-Glucose; D-Mannose 6-phosphate; GDP-L-fucose; D-Glucosamine; D-Galacturonate; D-Glucosamine 6-phosphate; N-Acetyl-D-glucosamine 6-phosphate; GDP-glucose; alpha-D-Galactose 1-phosphate; Chitin; ADP-glucose; CDP-glucose; UDP-D-galacturonate; D-Mannose 1-phosphate; N-Acetyl-D-mannosamine; alpha-D-Glucose 6-phosphate; Pectin; Chitosan; dTDP-glucose; UDP-L-arabinose; GDP-D-mannuronate; alpha-D-Galactose; L-Fucose; UDP-N-acetylmuramate; N-Acetyl-D-galactosamine; UDP-N-acetyl-D-mannosamine; UDP-apiose; Chitobiose; D-Galactosamine; GDP-L-galactose; 1,4-beta-D-Xylan; Arabinan; N-Acetylmuramate; L-Fucose 1-phosphate; UDP-alpha-D-galactofuranose; alpha-D-Xylose 1-phosphate; beta-L-Arabinose 1-phosphate; 1-Phospho-alpha-D-galacturonate; N-Acetyl-D-mannosamine 6-phosphate; N-Acetyl-alpha-D-glucosamine 1-phosphate; UDP-N-acetyl-3-(1-carboxyvinyl)-D-glucosamine; D-Glucuronate 1-phosphate; D-Glucosaminide; alpha-D-Glucosamine 1-phosphate; N-Acetyl-D-galactosamine 6-phosphate; D-Galactosamine 6-phosphate; UDP-6-sulfoquinovose; GDP-L-gulose; alpha-D-Arabinopyranose 1-phosphate; N-Acetylmuramic acid 6-phosphate; GDP-D-arabinopyranose; N-Acetyl-alpha-D-galactosamine 1-phosphate; UDP-L-arabinofuranose; 1,6-Anhydro-N-acetyl-beta-muramate; N-Acetylmuramic acid alpha-1-phosphate; alpha-D-Galactosamine 1-phosphate

Modules complete in this genome:
  UDP-Glc biosynthesis, Glc => UDP-Glc (M00549)
  UDP-Gal biosynthesis, Gal => UDP-Gal (M00554)
  UDP-GlcNAc biosynthesis, prokaryotes, Fru-6P => UDP-GlcNAc (M00909)
  UDP-MurNAc biosynthesis, Fru-6P => UDP-MurNAc (M00995)
  UDP-GlcA/GalA biosynthesis, UDP-Glc => UDP-GlcA => UDP-GalA (M00999)
  GDP-Man biosynthesis, Fru-6P => GDP-Man (M01000)

Related pathways:
  Glycolysis / Gluconeogenesis; Pentose and glucuronate interconversions; Fructose and mannose metabolism; Galactose metabolism; Ascorbate and aldarate metabolism; Starch and sucrose metabolism; Streptomycin biosynthesis; Polyketide sugar unit biosynthesis; Acarbose and validamycin biosynthesis; Biosynthesis of various nucleotide sugars; Peptidoglycan biosynthesis
